A KEGG organism pathway
Organism: Lentisphaera profundi (Prokaryotes > Bacteria > Lentisphaerota > Lentisphaera)
The steps and any description are KEGG's general ones. This genome's genes are matched to them by orthology.
Only part of this genome's gene assignments is listed here.

[Reactions]
  Geraniol => Geranial. Geraniol + NADP+ <=> Geranial + NADPH + H+ (R03581, EC 1.1.1.183). Catalysed by alcohol/geraniol dehydrogenase (NADP+): PQO03_18465.
  7-Methyl-3-oxo-6-octenoyl-CoA => 5-Methylhex-4-enoyl-CoA. 7-Methyl-3-oxo-6-octenoyl-CoA + CoA <=> 5-Methylhex-4-enoyl-CoA + Acetyl-CoA (R08091, EC 2.3.1.16). Catalysed by acetyl-CoA acyltransferase: PQO03_16965.
  5-Methyl-3-oxo-4-hexenoyl-CoA => 3-Methylcrotonyl-CoA. 5-Methyl-3-oxo-4-hexenoyl-CoA + CoA <=> 3-Methylcrotonyl-CoA + Acetyl-CoA (R08095, EC 2.3.1.16). Catalysed by acetyl-CoA acyltransferase: PQO03_16965.
  Nerol => cis-Citral. Nerol + NADP+ <=> cis-Citral + NADPH + H+ (R08083, EC 1.1.1.183). Catalysed by alcohol/geraniol dehydrogenase (NADP+): PQO03_18465.

Name of this pathway: Pinene, camphor and geraniol degradation - Lentisphaera profundi
KEGG pathway lpro00907
Class: Metabolism > Metabolism of terpenoids and polyketides
